# Photosynthesis > photophosphorylation > linear electron flow > ferredoxin-NADP reductase (FNR) activity > FNR membrane-tethering

Organism: Galdieria sulphuraria
Source: MapMan bin assignment (Mercator4 X4, Ensembl Plants 39)

Photosynthesis > photophosphorylation > linear electron flow > ferredoxin-NADP reductase (FNR) activity > FNR membrane-tethering > TIC62 protein (1):
Gasu_32180

Identifier: 1.1.5.2.2
Parent bin: Photosynthesis > photophosphorylation > linear electron flow > ferredoxin-NADP reductase (FNR) activity
Child terms with annotated genes: Photosynthesis > photophosphorylation > linear electron flow > ferredoxin-NADP reductase (FNR) activity > FNR membrane-tethering > TIC62 protein (1)
